Amino acid catabolism

Organism: Nelumbo nucifera
Source: Plant Reactome R-NNU-5655124; GO: amino acid catabolic process (GO:0009063)

Inferred computationally, by protein orthology, from the curated rice pathway; names of forms and residue numbers follow that pathway's proteins.

Part of: Amino acid metabolism
Contains the pathways:
- Asparagine degradation I
- Glutamate degradation
- Lysine degradation I
- Lysine degradation II
- Phenylalanine degradation III
- Threonine degradation
- tyrosine degradation I
- Proline degradation
- Valine degradation
- Cysteine degradation

Participating genes (sub-pathways included) (60): NNU_00120-RA, NNU_00209-RA, NNU_00302-RA, NNU_00422-RA, NNU_00649-RA, NNU_00684-RA, NNU_01681-RA, NNU_01729-RA, NNU_01730-RA, NNU_01744-RA, NNU_02402-RA, NNU_03232-RA, NNU_04350-RA, NNU_04351-RA, NNU_04417-RA, NNU_04957-RA, NNU_06227-RA, NNU_06323-RA, NNU_07538-RA, NNU_07545-RA, NNU_07926-RA, NNU_07994-RA, NNU_09207-RA, NNU_09664-RA, NNU_09676-RA, NNU_10286-RA, NNU_11183-RA, NNU_11294-RA, NNU_11577-RA, NNU_11789-RA, NNU_12640-RA, NNU_13198-RA, NNU_13224-RA, NNU_13634-RA, NNU_14007-RA, NNU_14151-RA, NNU_14237-RA, NNU_14240-RA, NNU_14241-RA, NNU_14396-RA, NNU_14416-RA, NNU_15193-RA, NNU_15472-RA, NNU_15740-RA, NNU_15947-RA, NNU_16725-RA, NNU_17554-RA, NNU_18331-RA, NNU_19350-RA, NNU_20211-RA, NNU_20417-RA, NNU_20763-RA, NNU_22434-RA, NNU_23527-RA, NNU_24888-RA, NNU_24958-RA, NNU_25760-RA, NNU_25794-RA, NNU_25929-RA, NNU_26528-RA